Phytohormone action > abscisic acid > perception and signalling > perception modulator (SOAR)
Brassica napus, MapMan bin assignment (PLAZA 5.0)

Identifier: 11.1.2.7
Parent bin: Phytohormone action > abscisic acid > perception and signalling

Genes assigned to this bin (2):
- A10p26420
- C09p65590
